A KEGG organism pathway
Organism: Leptotrichia buccalis (Prokaryotes > Bacteria > Fusobacteriota > Leptotrichia)
Projected from a reference pathway through KEGG orthologs, so not all of it need apply to this organism.

Reactions
* 1-Hydroxymethylnaphthalene => 1-Naphthaldehyde. 1-Hydroxymethylnaphthalene + NAD+ <=> 1-Naphthaldehyde + NADH + H+ (R06917, EC 1.1.1.1). Catalysed by acetaldehyde dehydrogenase / alcohol dehydrogenase: Lebu_2076; alcohol dehydrogenase, propanol-preferring: Lebu_0601.
* (2-Naphthyl)methanol => 2-Naphthaldehyde. (2-Naphthyl)methanol + NAD+ <=> 2-Naphthaldehyde + NADH + H+ (R06927, EC 1.1.1.1). Catalysed by acetaldehyde dehydrogenase / alcohol dehydrogenase: Lebu_2076; alcohol dehydrogenase, propanol-preferring: Lebu_0601.

This pathway is Naphthalene degradation - Leptotrichia buccalis.
KEGG pathway lba00626
Class: Metabolism > Xenobiotics biodegradation and metabolism
